L-arginine degradation via ADI pathway in Actinomyces bowdenii

Class: Amino-acid degradation. Proteins placed by automatic annotation (unreviewed entries).

Sub-pathway: carbamoyl phosphate from L-arginine
Step 1 of 2: arginine deiminase (EC 3.5.3.6). Genes: arcA (EII10_12115, A0A3P1UNQ1), arcA (EII10_09895, A0A3P1V0W5)
  L-arginine + H2O = L-citrulline + NH4(+) [RHEA:19597]
